Organism: Advenella kashmirensis W13003. Proteins placed by automatic annotation (unreviewed entries).

Sub-pathway: N(2)-acetyl-L-ornithine from L-glutamate
Step 1 of 4: amino-acid N-acetyltransferase (EC 2.3.1.1). Genes: argA (W822_21435, V8QK61)
  L-glutamate + acetyl-CoA = N-acetyl-L-glutamate + CoA + H(+) [RHEA:24292]
Step 1 of 4: amino-acid N-acetyltransferase (EC 2.3.1.1); glutamate N-acetyltransferase (EC 2.3.1.35). Genes: argJ (W822_17105, V8QPU6)
  L-glutamate + acetyl-CoA = N-acetyl-L-glutamate + CoA + H(+) [RHEA:24292]
  N(2)-acetyl-L-ornithine + L-glutamate = N-acetyl-L-glutamate + L-ornithine [RHEA:15349]
Step 2 of 4: acetylglutamate kinase (EC 2.7.2.8). Genes: argB (W822_09990, V8QV00)
  N-acetyl-L-glutamate + ATP = N-acetyl-L-glutamyl 5-phosphate + ADP [RHEA:14629]
Step 3 of 4: N-acetyl-gamma-glutamyl-phosphate reductase (EC 1.2.1.38). Genes: argC (W822_17285, V8QN37)
  N-acetyl-L-glutamate 5-semialdehyde + phosphate + NADP(+) = N-acetyl-L-glutamyl 5-phosphate + NADPH + H(+) [RHEA:21588]
Step 4 of 4: acetylornithine transaminase (EC 2.6.1.11). Genes: argD (W822_08335, V8QU08)
  N(2)-acetyl-L-ornithine + 2-oxoglutarate = N-acetyl-L-glutamate 5-semialdehyde + L-glutamate [RHEA:18049]

Sub-pathway: carbamoyl phosphate from bicarbonate
Step 1 of 1: carbamoyl-phosphate synthase (glutamine-hydrolyzing) (EC 6.3.5.5). Genes: carA (W822_19140, V8QQU9)
  hydrogencarbonate + L-glutamine + 2 ATP + H2O = carbamoyl phosphate + L-glutamate + 2 ADP + phosphate + 2 H(+) [RHEA:18633]
  L-glutamine + H2O = L-glutamate + NH4(+) [RHEA:15889]
Step 1 of 1: carbamoyl-phosphate synthase (glutamine-hydrolyzing) (EC 6.3.5.5); carbamoyl-phosphate synthase (ammonia) (EC 6.3.4.16). Genes: carB (W822_19145, V8QPW9)
  hydrogencarbonate + L-glutamine + 2 ATP + H2O = carbamoyl phosphate + L-glutamate + 2 ADP + phosphate + 2 H(+) [RHEA:18633]
  hydrogencarbonate + NH4(+) + 2 ATP = carbamoyl phosphate + 2 ADP + phosphate + 2 H(+) [RHEA:18029]

Sub-pathway: L-arginine from L-ornithine and carbamoyl phosphate
Step 1 of 3: ornithine carbamoyltransferase (EC 2.1.3.3). Genes: W822_22815 (V8QMQ4)
  carbamoyl phosphate + L-ornithine = L-citrulline + phosphate + H(+) [RHEA:19513]
Step 2 of 3: argininosuccinate synthase (EC 6.3.4.5). Genes: argG (W822_22820, V8QLV2)
  L-citrulline + L-aspartate + ATP = 2-(N(omega)-L-arginino)succinate + AMP + diphosphate + H(+) [RHEA:10932]
Step 3 of 3: argininosuccinate lyase (EC 4.3.2.1). Genes: argH (W822_14890, V8QQZ8), W822_16090 (V8QT98), argH (W822_09125, V8QUI2)
  2-(N(omega)-L-arginino)succinate = fumarate + L-arginine [RHEA:24020]

Pathway: L-arginine biosynthesis (amino-acid biosynthesis) in Advenella kashmirensis W13003.
